Organism: Allobacillus salarius. Proteins placed by automatic annotation (unreviewed entries).

Member: cytochrome-c oxidase (EC 7.1.1.9). Genes: ctaD (FPQ13_07405, A0A556PLW6)
  4 Fe(II)-[cytochrome c] + O2 + 8 H(+)(in) = 4 Fe(III)-[cytochrome c] + 2 H2O + 4 H(+)(out) [RHEA:11436]

Pathway: oxidative phosphorylation (energy metabolism) in Allobacillus salarius.
